NAD(+) biosynthesis in Alkalihalophilus pseudofirmus OF4

Class: Cofactor biosynthesis. Proteins placed by automatic annotation (unreviewed entries).

Sub-pathway: iminoaspartate from L-aspartate (oxidase route)
Step 1 of 1: L-aspartate oxidase (EC 1.4.3.16). Genes: nadB (BpOF4_10485, D3FUI0)
  L-aspartate + O2 = iminosuccinate + H2O2 [RHEA:25876]

Sub-pathway: nicotinate D-ribonucleotide from nicotinate
Step 1 of 1: nicotinate phosphoribosyltransferase (EC 6.3.4.21); nicotinate-nucleotide diphosphorylase (carboxylating) (EC 2.4.2.19). Genes: BpOF4_12060 (D3FW33), pncB (BpOF4_03875, D3FX86)
  5-phospho-alpha-D-ribose 1-diphosphate + nicotinate + ATP + H2O = nicotinate beta-D-ribonucleotide + ADP + phosphate + diphosphate [RHEA:36163]
  nicotinate beta-D-ribonucleotide + CO2 + diphosphate = quinolinate + 5-phospho-alpha-D-ribose 1-diphosphate + 2 H(+) [RHEA:12733]

Sub-pathway: quinolinate from L-kynurenine
Step 2 of 3: kynureninase (EC 3.7.1.3). Genes: kynU (BpOF4_10270, D3FTN4)
  L-kynurenine + H2O = anthranilate + L-alanine + H(+) [RHEA:16813]
  3-hydroxy-L-kynurenine + H2O = 3-hydroxyanthranilate + L-alanine + H(+) [RHEA:25143]

Sub-pathway: quinolinate from iminoaspartate
Step 1 of 1: quinolinate synthase (EC 2.5.1.72). Genes: nadA (BpOF4_10495, D3FUI2)
  iminosuccinate + dihydroxyacetone phosphate = quinolinate + phosphate + 2 H2O + H(+) [RHEA:25888]

Sub-pathway: nicotinate D-ribonucleotide from quinolinate
Step 1 of 1: nicotinate-nucleotide diphosphorylase (carboxylating) (EC 2.4.2.19). Genes: nadC (BpOF4_10490, D3FUI1)
  nicotinate beta-D-ribonucleotide + CO2 + diphosphate = quinolinate + 5-phospho-alpha-D-ribose 1-diphosphate + 2 H(+) [RHEA:12733]

Sub-pathway: deamido-NAD(+) from nicotinate D-ribonucleotide
Step 1 of 1: nicotinate-nucleotide adenylyltransferase (EC 2.7.7.18). Genes: nadD (BpOF4_13245, D3FXI9)
  nicotinate beta-D-ribonucleotide + ATP + H(+) = deamido-NAD(+) + diphosphate [RHEA:22860]

Sub-pathway: NAD(+) from deamido-NAD(+) (ammonia route)
Step 1 of 1: NAD(+) synthase (EC 6.3.1.5). Genes: nadE (BpOF4_19190, D3FTP6)
  deamido-NAD(+) + NH4(+) + ATP = AMP + diphosphate + NAD(+) + H(+) [RHEA:21188]
